Organism: Spirodela polyrhiza
Source: MapMan bin assignment (PLAZA 5.0)

Genes assigned to this bin (2):
- Spipo3G0109300
- Spipo9G0024600

MapMan bin: Amino acid metabolism > biosynthesis > pyruvate family > pyruvate-derived amino acids > valine/leucine/isoleucine aminotransferase
Identifier: 4.1.3.2.4
Parent bin: Amino acid metabolism > biosynthesis > pyruvate family > pyruvate-derived amino acids
